One subsystem of AGORA2 Achromobacter xylosoxidans ERR2221246, a genome-scale metabolic model of Achromobacter xylosoxidans ERR2221246, version 2.01: 10 reactions and 9 genes.

1. acyl-carrier protein synthase, EC 2.7.8.7
   apoprotein + CoA -> acyl carrier protein + H+ + adenosine 3,5-bismonophosphate(4-)  (cytosol)
   Genes: ERR2221246.contigs.RAST.CDS.598
   MetaNetX MNXR81542

2. 3-methyl-2-oxobutanoate hydroxymethyltransferase, EC 2.1.2.11
   3-methyl-2-oxobutanoate + H2O + 5,10-Methylenetetrahydrofolate -> 2-Dehydropantoate + 5,6,7,8-Tetrahydrofolate  (cytosol)
   Genes: ERR2221246.contigs.RAST.CDS.3418
   MetaNetX MNXR3626

3. 2 dehydropantoate 2 reductase, EC 1.1.1.169
   2-Dehydropantoate + H+ + NADPH <-> NADP+ + (R)-Pantoate  (cytosol)
   Genes: ERR2221246.contigs.RAST.CDS.4039 or ERR2221246.contigs.RAST.CDS.454
   MetaNetX MNXR1788

4. pantothenate synthase, EC 6.3.2.1
   beta-alanine + ATP + (R)-Pantoate -> AMP + H+ + (R)-Pantothenate + Diphosphate  (cytosol)
   Genes: ERR2221246.contigs.RAST.CDS.1402
   MetaNetX MNXR4088

5. Pantothenate Kinase, EC 2.7.1.33
   ATP + (R)-Pantothenate -> D-4-Phosphopantothenate + ADP + H+  (cytosol)
   Genes: ERR2221246.contigs.RAST.CDS.3053
   Rhea 16376; KEGG R03018; MetaNetX MNXR103050

6. Phosphopantothenate-Cysteine Ligase, EC 6.3.2.-, 6.3.2.5
   D-4-Phosphopantothenate + ATP + L-cysteine -> N-((R)-4-Phosphopantothenoyl)-L-cysteine + AMP + H+ + Diphosphate  (cytosol)
   Genes: ERR2221246.contigs.RAST.CDS.5385
   Rhea 25159; KEGG R04230; MetaNetX MNXR103120

7. Phosphopantothenoylcysteine Decarboxylase, EC 4.1.1.36
   N-((R)-4-Phosphopantothenoyl)-L-cysteine + H+ -> CO2 + Pantetheine 4-phosphate  (cytosol)
   Genes: ERR2221246.contigs.RAST.CDS.5385 and ERR2221246.contigs.RAST.CDS.5385
   Rhea 16796; KEGG R03269; MetaNetX MNXR103098

8. Phosphopantetheine Adenylyltransferase (Ec 2.7.7.3)
   ATP + H+ + Pantetheine 4-phosphate -> Dephospho-CoA + Diphosphate  (cytosol)
   Genes: ERR2221246.contigs.RAST.CDS.2787
   MetaNetX MNXR4514

9. Dephospho Coenzyme A Kinase, EC 2.7.1.24
   ATP + Dephospho-CoA -> ADP + CoA + H+  (cytosol)
   Genes: ERR2221246.contigs.RAST.CDS.1398
   Rhea 18248; KEGG R00130; MetaNetX MNXR97762

10. (R)-4-Phosphopantothenate:L-Cysteine Ligase Ec:6.3.2.5
   D-4-Phosphopantothenate + CTP + L-cysteine -> N-((R)-4-Phosphopantothenoyl)-L-cysteine + CMP + H+ + Diphosphate  (cytosol)
   Genes: ERR2221246.contigs.RAST.CDS.5385
   MetaNetX MNXR4400

Subsystem: CoA synthesis